Organism: Maylandia zebra. Proteins placed by automatic annotation (unreviewed entries).

Member: phosphatidylinositol-4,5-bisphosphate 3-kinase (EC 2.7.1.153). Genes: ENSMZEG00005013361.1 (A0A3P9C6T0), ENSMZEG00005015395.1 (A0A3P9CFA7)
  a 1,2-diacyl-sn-glycero-3-phospho-(1D-myo-inositol-4,5-bisphosphate) + ATP = a 1,2-diacyl-sn-glycero-3-phospho-(1D-myo-inositol-3,4,5-trisphosphate) + ADP + H(+) [RHEA:21292]
Member: phosphatidylinositol-4,5-bisphosphate 3-kinase (EC 2.7.1.153); non-specific serine/threonine protein kinase (EC 2.7.11.1); phosphatidylinositol 3-kinase (EC 2.7.1.137); phosphatidylinositol-4-phosphate 3-kinase (EC 2.7.1.154). Genes: ENSMZEG00005015075.1 (A0A3P9CCS3)
  a 1,2-diacyl-sn-glycero-3-phospho-(1D-myo-inositol-4,5-bisphosphate) + ATP = a 1,2-diacyl-sn-glycero-3-phospho-(1D-myo-inositol-3,4,5-trisphosphate) + ADP + H(+) [RHEA:21292]
  L-seryl-[protein] + ATP = O-phospho-L-seryl-[protein] + ADP + H(+) [RHEA:17989]
  a 1,2-diacyl-sn-glycero-3-phospho-(1D-myo-inositol) + ATP = a 1,2-diacyl-sn-glycero-3-phospho-(1D-myo-inositol-3-phosphate) + ADP + H(+) [RHEA:12709]
  a 1,2-diacyl-sn-glycero-3-phospho-(1D-myo-inositol 4-phosphate) + ATP = a 1,2-diacyl-sn-glycero-3-phospho-(1D-myo-inositol-3,4-bisphosphate) + ADP + H(+) [RHEA:18373]
Member: phosphatidylinositol-4,5-bisphosphate 3-kinase (EC 2.7.1.153); non-specific serine/threonine protein kinase (EC 2.7.11.1); phosphatidylinositol 3-kinase (EC 2.7.1.137). Genes: ENSMZEG00005006967.1 (A0A3P9BH40)
  a 1,2-diacyl-sn-glycero-3-phospho-(1D-myo-inositol-4,5-bisphosphate) + ATP = a 1,2-diacyl-sn-glycero-3-phospho-(1D-myo-inositol-3,4,5-trisphosphate) + ADP + H(+) [RHEA:21292]
  L-seryl-[protein] + ATP = O-phospho-L-seryl-[protein] + ADP + H(+) [RHEA:17989]
  a 1,2-diacyl-sn-glycero-3-phospho-(1D-myo-inositol) + ATP = a 1,2-diacyl-sn-glycero-3-phospho-(1D-myo-inositol-3-phosphate) + ADP + H(+) [RHEA:12709]
  1-octadecanoyl-2-(5Z,8Z,11Z,14Z)-eicosatetraenoyl-sn-glycero-3-phospho-1D-myo-inositol 4,5-bisphosphate + ATP = 1-octadecanoyl-2-(5Z,8Z,11Z,14Z-eicosatetraenoyl)-sn-glycero-3-phospho-(1D-myo-inositol 3,4,5-triphosphate) + ADP + H(+) [RHEA:43396]
  1,2-dioctanoyl-sn-glycero-3-phospho-(1D-myo-inositol-4,5-bisphosphate) + ATP = 1,2-dioctanoyl-sn-glycero-3-phospho-(1D-myo-inositol-3,4,5-trisphosphate) + ADP + H(+) [RHEA:55632]
Member: phosphatidylinositol-4,5-bisphosphate 3-kinase (EC 2.7.1.153). Genes: ENSMZEG00005013361.1 (A0A3P9C6Q7), ENSMZEG00005027485.1 (A0A3P9DR10)
  a 1,2-diacyl-sn-glycero-3-phospho-(1D-myo-inositol-4,5-bisphosphate) + ATP = a 1,2-diacyl-sn-glycero-3-phospho-(1D-myo-inositol-3,4,5-trisphosphate) + ADP + H(+) [RHEA:21292]
  1-octadecanoyl-2-(5Z,8Z,11Z,14Z)-eicosatetraenoyl-sn-glycero-3-phospho-1D-myo-inositol 4,5-bisphosphate + ATP = 1-octadecanoyl-2-(5Z,8Z,11Z,14Z-eicosatetraenoyl)-sn-glycero-3-phospho-(1D-myo-inositol 3,4,5-triphosphate) + ADP + H(+) [RHEA:43396]

Pathway: phosphatidylinositol phosphate biosynthesis (phospholipid metabolism) in Maylandia zebra.
